TRNA-queuosine biosynthesis in Corynebacterium incognitum

Class: tRNA modification. Proteins placed by automatic annotation (unreviewed entries).

Member: tRNA-guanosine(34) preQ1 transglycosylase (EC 2.4.2.29). Genes: tgt (H0194_06425, A0A7G7CMB8)
  7-aminomethyl-7-carbaguanine + guanosine(34) in tRNA = 7-aminomethyl-7-carbaguanosine(34) in tRNA + guanine [RHEA:24104]
